# Arginine and proline metabolism - Bacillus pacificus
KEGG pathway bpac00330
Organism: Bacillus pacificus (Prokaryotes > Bacteria > Bacilli > Bacillus)
The steps and any description are KEGG's general ones. This genome's genes are matched to them by orthology.
Only part of this genome's gene assignments is listed here.
Class: Metabolism > Amino acid metabolism

[Polyamine biosynthesis, arginine => agmatine => putrescine => spermidine (module M00133, complete in this genome)]
(1) L-Arginine => Agmatine. L-Arginine <=> Agmatine + CO2 (R00566, EC 4.1.1.19). Catalysed by arginine decarboxylase: speA (LMD38_07305).
(2) Agmatine => Putrescine. Agmatine + H2O <=> Putrescine + Urea (R01157, EC 3.5.3.11). Catalysed by agmatinase: speB (LMD38_27000).
(3) New starting compound: S-Adenosyl-L-methionine => S-Adenosylmethioninamine. S-Adenosyl-L-methionine + H+ <=> S-Adenosylmethioninamine + CO2 (R00178, EC 4.1.1.50). Catalysed by S-adenosylmethionine decarboxylase: speH1 (LMD38_04015).
(4) S-Adenosylmethioninamine + Putrescine => Spermidine. S-Adenosylmethioninamine + Putrescine <=> 5'-Methylthioadenosine + Spermidine (R01920, EC 2.5.1.16). Catalysed by spermidine synthase: speE (LMD38_26995).

[Proline metabolism (module M00972, complete in this genome)]
(1) L-Ornithine <=> L-Glutamate 5-semialdehyde. L-Ornithine + 2-Oxoglutarate <=> L-Glutamate 5-semialdehyde + L-Glutamate (R00667, EC 2.6.1.13). Catalysed by ornithine--oxo-acid transaminase: rocD (LMD38_20685).
(2) L-Glutamate 5-semialdehyde <=> (S)-1-Pyrroline-5-carboxylate. L-Glutamate 5-semialdehyde <=> (S)-1-Pyrroline-5-carboxylate + H2O (R03314). Non-enzymatic.
(3) (S)-1-Pyrroline-5-carboxylate <=> L-Proline. L-Proline + NAD+ <=> (S)-1-Pyrroline-5-carboxylate + NADH + H+ (R01248, EC 1.5.1.2). Catalysed by pyrroline-5-carboxylate reductase: proI (LMD38_06395), proC (LMD38_12150), proC (LMD38_25040). Alternatively: L-Proline + NADP+ <=> (S)-1-Pyrroline-5-carboxylate + NADPH + H+ (R01251, EC 1.5.1.2). Catalysed by pyrroline-5-carboxylate reductase: proI, proC.
(4) L-Proline => (S)-1-Pyrroline-5-carboxylate. L-Proline + Quinone <=> (S)-1-Pyrroline-5-carboxylate + Hydroquinone (R01253, EC 1.5.5.2). Catalysed by proline dehydrogenase: LMD38_01770.

[Proline biosynthesis, glutamate => proline (module M00015, complete in this genome)]
(1) L-Glutamate => L-Glutamyl 5-phosphate. ATP + L-Glutamate <=> ADP + L-Glutamyl 5-phosphate (R00239, EC 2.7.2.11). Catalysed by glutamate 5-kinase: proB (LMD38_12155).
(2) L-Glutamyl 5-phosphate => L-Glutamate 5-semialdehyde. L-Glutamate 5-semialdehyde + Orthophosphate + NADP+ <=> L-Glutamyl 5-phosphate + NADPH + H+ (R03313, EC 1.2.1.41). Catalysed by glutamate-5-semialdehyde dehydrogenase: proA (LMD38_12160).
(3) L-Glutamate 5-semialdehyde <=> (S)-1-Pyrroline-5-carboxylate. L-Glutamate 5-semialdehyde <=> (S)-1-Pyrroline-5-carboxylate + H2O (R03314). Non-enzymatic.
(4) (S)-1-Pyrroline-5-carboxylate <=> L-Proline. Reaction R01251 (proI, proC), as in step 3 of module M00972.

[GABA biosynthesis, eukaryotes, putrescine => GABA (module M00135, complete in this genome)]
(1) Putrescine => N-Acetylputrescine. Reaction R01156.
(2) N-Acetylputrescine => N4-Acetylaminobutanal. N-Acetylputrescine + H2O + Oxygen <=> N4-Acetylaminobutanal + Ammonia + Hydrogen peroxide (R04025, EC 1.4.3.4). Catalysed by monoamine oxidase: LMD38_16465, LMD38_17040.
(3) N4-Acetylaminobutanal => 4-Acetamidobutanoate. N4-Acetylaminobutanal + NAD+ + H2O <=> 4-Acetamidobutanoate + NADH + H+ (R05050, EC 1.2.1.3). Catalysed by aldehyde dehydrogenase (NAD+): LMD38_12930, LMD38_19925.
(4) 4-Acetamidobutanoate => 4-Aminobutanoate. Reaction R01987.

[Further reactions]
L-Glutamate 5-semialdehyde => L-Glutamate. L-Glutamate 5-semialdehyde + NADP+ + H2O <=> L-Glutamate + NADPH + H+ (R13148, EC 1.2.1.88). Catalysed by 1-pyrroline-5-carboxylate dehydrogenase: pruA (LMD38_24360).
L-Arginine => L-Ornithine. L-Arginine + H2O <=> L-Ornithine + Urea (R00551, EC 3.5.3.1). Catalysed by arginase: rocF (LMD38_25330).
N(omega)-Hydroxyarginine => Nitric oxide. 2 N(omega)-Hydroxyarginine + Reduced flavodoxin + 2 Oxygen <=> 2 L-Citrulline + 2 Nitric oxide + Oxidized flavodoxin + 2 H2O (R11713, EC 1.14.14.47). Catalysed by nitric-oxide synthase, bacterial: LMD38_26605.
4-Guanidinobutanamide => 4-Guanidinobutanoate. 4-Guanidinobutanamide + H2O <=> 4-Guanidinobutanoate + Ammonia (R03180, EC 3.5.1.4). Catalysed by amidase: LMD38_14115, LMD38_16255, LMD38_17055.
L-Arginine => N(omega)-Hydroxyarginine. 2 L-Arginine + 2 Reduced flavodoxin + 2 Oxygen <=> 2 N(omega)-Hydroxyarginine + 2 Oxidized flavodoxin + 2 H2O (R11712, EC 1.14.14.47). Catalysed by nitric-oxide synthase, bacterial: LMD38_26605.
Agmatine => N-Carbamoylputrescine. Agmatine + H2O <=> N-Carbamoylputrescine + Ammonia (R01416, EC 3.5.3.12). Catalysed by agmatine deiminase: LMD38_09635.
4-Aminobutyraldehyde => 4-Aminobutanoate. 4-Aminobutyraldehyde + NADP+ + H2O <=> 4-Aminobutanoate + NADPH + H+ (R01986, EC 1.2.1.3). Catalysed by aldehyde dehydrogenase (NAD+): LMD38_12930, LMD38_19925.
4-Aminobutyraldehyde => 4-Aminobutanoate. 4-Aminobutyraldehyde + NAD+ + H2O <=> 4-Aminobutanoate + NADH + H+ (R02549, EC 1.2.1.3). Catalysed by aldehyde dehydrogenase (NAD+): LMD38_12930, LMD38_19925.
Putrescine => N-Acetylputrescine. Acetyl-CoA + Putrescine <=> CoA + N-Acetylputrescine (R01154, EC 2.3.1.57). Catalysed by diamine N-acetyltransferase: speG (LMD38_01420), LMD38_13605, LMD38_16445.
L-Glutamate 5-semialdehyde => L-Glutamate. L-Glutamate 5-semialdehyde + NAD+ + H2O <=> L-Glutamate + NADH + H+ (R00245, EC 1.2.1.88). Catalysed by 1-pyrroline-5-carboxylate dehydrogenase: pruA.
(S)-1-Pyrroline-5-carboxylate => L-Glutamate. (S)-1-Pyrroline-5-carboxylate + NAD+ + 2 H2O <=> L-Glutamate + NADH + H+ (R00707, EC 1.2.1.88). Catalysed by 1-pyrroline-5-carboxylate dehydrogenase: pruA.
L-Proline => Hydroxyproline. L-Proline + 2-Oxoglutarate + Oxygen <=> Hydroxyproline + Succinate + CO2 (R01252, EC 1.14.11.2). Catalysed by prolyl 4-hydroxylase: LMD38_05800.
L-1-Pyrroline-3-hydroxy-5-carboxylate => Hydroxyproline. Hydroxyproline + NAD+ <=> L-1-Pyrroline-3-hydroxy-5-carboxylate + NADH + H+ (R03291, EC 1.5.1.2). Catalysed by pyrroline-5-carboxylate reductase: proI, proC.
L-1-Pyrroline-3-hydroxy-5-carboxylate => Hydroxyproline. Hydroxyproline + NADP+ <=> L-1-Pyrroline-3-hydroxy-5-carboxylate + NADPH + H+ (R03293, EC 1.5.1.2). Catalysed by pyrroline-5-carboxylate reductase: proI, proC.
L-4-Hydroxyglutamate semialdehyde => L-erythro-4-Hydroxyglutamate. L-erythro-4-Hydroxyglutamate + NADH + H+ <=> L-4-Hydroxyglutamate semialdehyde + NAD+ + H2O (R05051, EC 1.2.1.88). Catalysed by 1-pyrroline-5-carboxylate dehydrogenase: pruA.
L-erythro-4-Hydroxyglutamate => (4R)-4-Hydroxy-2-oxoglutarate. L-erythro-4-Hydroxyglutamate + 2-Oxoglutarate <=> (4R)-4-Hydroxy-2-oxoglutarate + L-Glutamate (R05052, EC 2.6.1.1). Catalysed by aspartate aminotransferase: aspB (LMD38_18625).
L-erythro-4-Hydroxyglutamate => (4R)-4-Hydroxy-2-oxoglutarate. D-Aspartate + (4R)-4-Hydroxy-2-oxoglutarate <=> Oxaloacetate + L-erythro-4-Hydroxyglutamate (R05053, EC 2.6.1.21). Catalysed by D-alanine transaminase: LMD38_00715, dat (LMD38_15480).
L-1-Pyrroline-3-hydroxy-5-carboxylate => L-erythro-4-Hydroxyglutamate. L-1-Pyrroline-3-hydroxy-5-carboxylate + NAD+ + 2 H2O <=> L-erythro-4-Hydroxyglutamate + NADH + H+ (R04444, EC 1.2.1.88). Catalysed by 1-pyrroline-5-carboxylate dehydrogenase: pruA.
L-1-Pyrroline-3-hydroxy-5-carboxylate => L-erythro-4-Hydroxyglutamate. L-1-Pyrroline-3-hydroxy-5-carboxylate + NADP+ + 2 H2O <=> L-erythro-4-Hydroxyglutamate + NADPH + H+ (R04445, EC 1.2.1.88). Catalysed by 1-pyrroline-5-carboxylate dehydrogenase: pruA.
L-Proline <=> D-Proline (R01255, EC 5.1.1.4). Catalysed by proline racemase: LMD38_12915, LMD38_21500.
Peptide => L-Proline. Peptide + H2O <=> L-Proline + Peptide (R00135, EC 3.4.11.5). Catalysed by proline iminopeptidase: LMD38_13555, LMD38_15655.

[Modules complete in this genome]
Polyamine biosynthesis, arginine => agmatine => putrescine => spermidine (M00133)
GABA biosynthesis, eukaryotes, putrescine => GABA (M00135)
Proline biosynthesis, glutamate => proline (M00015)
Proline degradation, proline => glutamate (M00970)
Proline metabolism (M00972)
